Serine biosynthesis in Reinekea forsetii Hel1 31 D35

Genome GCF_002795845.1 (Gammaproteobacteria); 4 of 4 orthologous groups present.

- SerA, Phosphoglycerate dehydrogenase (COG0111; EC 1.1.1.95): REIFOR_RS01110 (WP_100255812.1, 409 aa), REIFOR_RS04645 (WP_100256461.1, 388 aa), REIFOR_RS05300 (WP_100256568.1, 380 aa), REIFOR_RS12180 (WP_100257820.1, 314 aa), REIFOR_RS12330 (WP_100257848.1, 315 aa)
  (2R)-3-phosphoglycerate + NAD(+) = 3-phosphooxypyruvate + NADH + H(+)
- SerC, Phosphoserine aminotransferase (COG1932; EC 2.6.1.52): REIFOR_RS04650 (WP_100256462.1, 370 aa)
  (1) O-phospho-L-serine + 2-oxoglutarate = 3-phosphooxypyruvate + L-glutamate. (2) 4-(phosphooxy)-L-threonine + 2-oxoglutarate = (R)-3-hydroxy-2-oxo-4-phosphooxybutanoate + L-glutamate
- SerB, Phosphoserine phosphatase (COG0560; EC 3.1.3.3): REIFOR_RS04380 (WP_100256409.1, 404 aa), REIFOR_RS08505 (WP_100257149.1, 205 aa), REIFOR_RS15940 (WP_100258495.1, 220 aa)
  (1) O-phospho-L-serine + H2O = L-serine + phosphate. (2) O-phospho-D-serine + H2O = D-serine + phosphate
- GlyA, Glycine/serine hydroxymethyltransferase (COG0112; EC 2.1.2.1): REIFOR_RS01980 (WP_100255966.1, 420 aa)
  (6R)-5,10-methylene-5,6,7,8-tetrahydrofolate + glycine + H2O = (6S)-5,6,7,8-tetrahydrofolate + L-serine
